Porphyrin metabolism - Leishmania enriettii
KEGG pathway lenr00860
Organism: Leishmania enriettii (Eukaryotes > Protists > Euglenozoa > Kinetoplasts)
Genes are placed on KEGG's reference pathway by orthology. The organism may not use every step.
Class: Metabolism > Metabolism of cofactors and vitamins

## Reactions
- L-Glutamate => L-Glutamyl-tRNA(Glu). tRNA(Glu) + L-Glutamate + ATP <=> L-Glutamyl-tRNA(Glu) + Diphosphate + AMP (R05578, EC 6.1.1.17). Catalysed by glutamyl-tRNA synthetase: CUR178_03239 (94170485).
- Coproporphyrinogen III => Protoporphyrinogen IX. Coproporphyrinogen III + Oxygen <=> Protoporphyrinogen IX + 2 CO2 + 2 H2O (R03220, EC 1.3.3.3). Catalysed by coproporphyrinogen III oxidase: CUR178_07573 (94174724).
- Protoporphyrinogen IX => Protoporphyrin. Protoporphyrinogen IX + 3 Quinone <=> Protoporphyrin + 3 Hydroquinone (R09489, EC 1.3.5.3). Catalysed by menaquinone-dependent protoporphyrinogen oxidase: CUR178_07574 (94174725).
- Protoporphyrin => Heme. Protoporphyrin + Fe2+ <=> Heme + 2 H+ (R00310, EC 4.98.1.1). Catalysed by protoporphyrin/coproporphyrin ferrochelatase: CUR178_06134 (94173318).
- Coproporphyrin III => Fe-coproporphyrin III. Fe-coproporphyrin III + 2 H+ <=> Coproporphyrin III + Fe2+ (R11329, EC 4.99.1.9). Catalysed by protoporphyrin/coproporphyrin ferrochelatase: CUR178_06134.
- Fe2+ => Fe3+. Oxygen + 4 Fe2+ + 4 H+ <=> 4 Fe3+ + 2 H2O (R00078, EC 1.16.3.1). Catalysed by frataxin: CUR178_05207 (94172411).
- Heme O => Heme A. Heme O + H2O + 2 Acceptor <=> Heme A + 2 Reduced acceptor (R07412, EC 1.17.99.9). Catalysed by heme a synthase: CUR178_04649 (94171865).
